Organism: Brassica oleracea
Source: PlantRegMap

Genes with the motif in their promoter (629):
LOC106296043, LOC106305797, LOC106297789, LOC106344372, LOC106342078, LOC106309853, LOC106343291, LOC106309580, LOC106306489, LOC106339457, TRNAA-AGC, LOC106298111, LOC106296618, LOC106308791, LOC106292661, LOC106331752, LOC106323341, LOC106293628, LOC106304515, LOC106306958, LOC106338742, LOC106295442, LOC106331771, LOC106330189, LOC106300414,
LOC106306560, TRNAP-UGG, LOC106318971, LOC106307226, LOC106296972, LOC106344813, LOC106311079, LOC106303292, LOC106310609, LOC106307542, LOC106293252, LOC106311030, LOC106326720, LOC106337715, LOC106319826, LOC106320382, LOC106292704, LOC106343684, LOC106316754, LOC106317264, LOC106322893, LOC106330819, LOC106304007, LOC106329143, LOC106341339,
LOC106296218, LOC106317447, LOC106336251, LOC106333977, LOC106336229, LOC106343779, LOC106298130, LOC106298140, LOC106298635, LOC106299031, LOC106321165, LOC106302031, LOC106294107, LOC106335135, LOC106319267, LOC106300338, LOC106300858, LOC106306758, LOC106343589, LOC106297821, LOC106293723, LOC106320901, LOC106325282, LOC106335641, LOC106315562,
LOC106311044, LOC106329910, LOC106317450, LOC106305149, LOC106309394, LOC106340652, LOC106306892, LOC106311011, LOC106318380, LOC106297265, LOC106334565, LOC106305701, LOC106341629, LOC106338138, LOC106322597, LOC106295562, LOC106330652, LOC106317433, LOC106327546, LOC106293670, LOC106306967, LOC106295886, LOC106341644, TRNAW-CCA, LOC106318868,
LOC106306856, LOC106313525, LOC106335552, LOC106315111, LOC106303041, LOC106307107, LOC106312066, LOC106300100, LOC106293816, LOC106301012, LOC106330151, LOC106341094, LOC106323310, LOC106296431, LOC106319535, LOC106334457, LOC106342122, TRNAL-UAG, LOC106335365, LOC106340486, LOC106315906, LOC106317854, LOC106335020, LOC106293241, LOC106297034,
LOC106313209, LOC106304286, LOC106298131, LOC106305760, LOC106305357, LOC106294350, LOC106329588, LOC106295476, LOC106305158, LOC106329167, LOC106300284, LOC106338422, LOC106296554, LOC106319737, LOC106305875, TRNAR-CCU, LOC106336744, LOC106301463, LOC106317857, LOC106327573, LOC106329582, LOC106331915, LOC106306083, LOC106303169, LOC106320983,
LOC106303687, LOC106325970, LOC106328380, LOC106326744, LOC106331790, LOC106332790, LOC106339830, LOC106295058, LOC106296580, LOC106325690, LOC106344743, LOC106299376, LOC106318653, LOC106294394, LOC106340898, LOC106313326, LOC106307935, LOC106309229, LOC106325701, LOC106307438, LOC106322723, LOC106293711, LOC106313779, LOC106335355, LOC106299787,
LOC106311434, LOC106319403, LOC106325557, LOC106334719, LOC106319337, LOC106331928, LOC106340738, LOC106303151, LOC106293525, LOC106309017, LOC106314164, LOC106328232, LOC106319641, LOC106318811, LOC106333287, LOC106296651, LOC106311256, LOC106329767, LOC106306446, LOC106295880, LOC106293964, LOC106331918, LOC106296112, LOC106307856, LOC106329950,
LOC106294506, LOC106338471, LOC106320425, LOC106295473, LOC106296425, LOC106304159, LOC106318500, LOC106320657, LOC106326380, LOC106309566, LOC106305936, LOC106328185, LOC106312957, LOC106327593, LOC106305614, LOC106332533, LOC106308192, LOC106298866, LOC106308848, LOC106325740, LOC106330144, LOC106306200, LOC106315329, LOC106303476, LOC106302511,
LOC106326945, LOC106343108, TRNAN-AUU, LOC106317283, LOC106335348, LOC106303311, LOC106316192, LOC106339410, LOC106344151, LOC106300387, LOC106312507, LOC106344148, LOC106319068, LOC106339233, LOC106325159, LOC106341277, LOC106311753, LOC106310078, LOC106325558, LOC106339674, LOC106295787, LOC106337110, LOC106324425, LOC106335318, LOC106345137,
LOC106316240, LOC106314677, LOC106344732, LOC106312971, LOC106341880, LOC106300728, LOC106307452, LOC106315585, LOC106308212, LOC106306604, LOC106321400, LOC106340691, LOC106305155, LOC106300060, LOC106330435, LOC106323663, TRNAD-GUC, LOC106335517, LOC106329749, LOC106300538, LOC106339029, LOC106312970, LOC106314440, LOC106333432, LOC106308428,
LOC106301257, LOC106297304, LOC106313920, LOC106339149, LOC106295715, LOC106321550, LOC106309959, LOC106304885, LOC106294026, LOC106292817, LOC106303915, LOC106311035, LOC106304194, LOC106292648, LOC106304991, LOC106315748, LOC106334548, LOC106337222, LOC106314512, LOC106329177, LOC106295262, LOC106302780, LOC106306137, LOC106297510, LOC106341279,
LOC106299753, LOC106309327, LOC106311986, LOC106340503, LOC106332764, LOC106332280, LOC106304398, LOC106295261, LOC106316855, LOC106307288, LOC106331272, LOC106314406, LOC106334637, LOC106336406, LOC106342557, LOC106336686, LOC106292888, LOC106292745, LOC106292808, LOC106296786, LOC106315331, LOC106327109, LOC106320931, LOC106331769, LOC106333642,
LOC106318687, LOC106298881, LOC106299110, LOC106294736, LOC106303391, LOC106330288, LOC106329923, LOC106301306, LOC106304270, LOC106336689, LOC106339760, LOC106344726, LOC106314178, LOC106316661, LOC106313145, LOC106293595, LOC106303911, LOC106344465, LOC106342672, LOC106314680, LOC106331258, LOC106304201, LOC106339170, LOC106340672, LOC106295038,
LOC106294118, LOC106342844, LOC106308012, LOC106338563, LOC106328327, LOC106312939, LOC106324511, LOC106326676, LOC106341545, LOC106307435, LOC106314234, LOC106333599, LOC106329328, LOC106309508, LOC106294346, LOC106342738, LOC106331655, LOC106304974, LOC106301728, LOC106327051, TRNAG-CCC, LOC106332576, LOC106326066, LOC106297973, LOC106342693,
LOC106322272, LOC106323556, LOC106314652, LOC106302466, LOC106325630, LOC106331541, LOC106296572, LOC106326209, LOC106297551, LOC106293837, LOC106305747, LOC106312544, LOC106304342, TRNAC-GCA, LOC106337221, LOC106344896, LOC106329304, LOC106315330, LOC106334808, LOC106330358, LOC106336739, LOC106306117, LOC106337631, LOC106326150, LOC106328724,
LOC106326777, LOC106326338, LOC106343098, LOC106315008, LOC106326315, LOC106314112, LOC106314540, LOC106308969, LOC106321745, LOC106338294, LOC106328239, LOC106300723, LOC106317856, LOC106331713, LOC106325722, LOC106329659, LOC106302615, LOC106317512, LOC106292736, LOC106307606, LOC106300873, LOC106342892, LOC106304085, LOC106299173, LOC106344126,
LOC106343669, LOC106324532, LOC106340216, LOC106341524, LOC106330902, LOC106339126, LOC106332980, LOC106292926, LOC106328304, LOC106293349, LOC106301327, LOC106298879, LOC106330838, LOC106305437, LOC106310516, LOC106305778, LOC106298149, LOC106328269, LOC106296380, LOC106332107, LOC106338660, LOC106297394, LOC106305729, LOC106313536, LOC106320408,
LOC106305922, LOC106321104, LOC106304421, LOC106322592, LOC106338243, LOC106304077, LOC106327823, LOC106296172, LOC106325192, LOC106329329, LOC106297546, LOC106334355, LOC106300319, LOC106341037, LOC106311963, LOC106292598, LOC106329011, LOC106312064, LOC106310593, LOC106328447, LOC106295936, LOC106307380, LOC106293198, LOC106297387, LOC106341653,
LOC106328646, LOC106343837, LOC106300621, LOC106328290, LOC106330635, LOC106319399, LOC106301885, LOC106296223, LOC106292564, LOC106294797, LOC106293685, LOC106318112, LOC106340466, LOC106295368, LOC106316153, LOC106322982, LOC106327875, LOC106297327, LOC106310993, LOC106325979, LOC106331768, LOC106334503, LOC106331836, LOC106330704, LOC106312393,
LOC106315724, LOC106313168, LOC106331414, LOC106292974, LOC106300386, LOC106312598, LOC106321900, LOC106328907, LOC106326184, LOC106299437, LOC106315687, LOC106335736, LOC106294007, LOC106305428, LOC106337154, LOC106333404, LOC106314698, LOC106313049, LOC106297126, LOC106295342, LOC106328678, LOC106311140, LOC106344882, LOC106320803, LOC106304341,
LOC106324101, LOC106304636, LOC106327665, LOC106312565, LOC106344643, LOC106323148, LOC106318652, LOC106323092, LOC106310785, LOC106324155, LOC106327295, LOC106312405, LOC106302771, LOC106333544, LOC106293204, LOC106336484, LOC106310629, LOC106328236, LOC106342768, LOC106295076, LOC106336652, LOC106312675, LOC106311821, LOC106309271, LOC106293658,
LOC106339094, LOC106331468, LOC106343655, LOC106335364, LOC106331331, LOC106298748, LOC106333884, TRNAP-AGG, LOC106316582, LOC106297549, LOC106294678, LOC106313659, LOC106313987, LOC106309226, LOC106295890, LOC106334313, LOC106298272, LOC106307758, LOC106301187, LOC106295686, LOC106295071, LOC106316630, LOC106296961, LOC106343032, LOC106341010,
LOC106317302, LOC106299777, LOC106310174, LOC106334784, LOC106331501, LOC106317132, LOC106327594, LOC106318937, LOC106325967, LOC106320584, LOC106338350, LOC106296356, LOC106298750, LOC106332221, LOC106313938, LOC106301761, LOC106302967, LOC106343525, LOC106307866, LOC106294881, LOC106304616, LOC106341789, LOC106304608, LOC106299901, LOC106300102,
LOC106300691, LOC106339725, LOC106314016, LOC106294384, LOC106302073, LOC106332020, LOC106342796, TRNAS-GCU, LOC106296462, LOC106318700, LOC106327157, LOC106344302, LOC106308406, TRNAL-CAG, LOC106320681, LOC106340049, LOC106296620, LOC106326307, LOC106293836, LOC106328638, LOC106340392, LOC106323253, LOC106331903, LOC106295531, LOC106317254,
LOC106334256, LOC106315315, LOC106306624, LOC106294746

Regulon: LOC106304829 targets
